L-leucine biosynthesis

Organism: Zea mays CML228
Source: MaizeGDB_E2P2_CML228 E2P2 pathway table (computationally predicted pathway/genome database)

Steps:
1. acetyl-CoA + 3-methyl-2-oxobutanoate + H2O => (2S)-2-isopropylmalate + coenzyme A + H+ (EC 2.3.3.13; 2-ISOPROPYLMALATESYN-RXN)
   enzyme: 2-isopropylmalate synthase, encoded by Zm00022ab094020, Zm00022ab199230, Zm00022ab243460, Zm00022ab283720, Zm00022ab284530, Zm00022ab302810, Zm00022ab410640, Zm00022ab452610, Zm00022ab453630
2. (2S)-2-isopropylmalate <=> 2-isopropylmaleate + H2O (EC 4.2.1.33; 3-ISOPROPYLMALISOM-RXN)
   no enzyme is linked to this step in the database
3. 2-isopropylmaleate + H2O <=> (2R,3S)-3-isopropylmalate (EC 4.2.1.33; RXN-8991)
   no enzyme is linked to this step in the database
4. (2R,3S)-3-isopropylmalate + NAD+ => (2S)-2-isopropyl-3-oxosuccinate + NADH + H+ (EC 1.1.1.85; 3-ISOPROPYLMALDEHYDROG-RXN)
   no enzyme is linked to this step in the database
5. H+ + (2S)-2-isopropyl-3-oxosuccinate => 4-methyl-2-oxopentanoate + CO2 (RXN-7800; spontaneous)
6. L-glutamate + 4-methyl-2-oxopentanoate <=> L-leucine + 2-oxoglutarate (EC 2.6.1.6, 2.6.1.42; BRANCHED-CHAINAMINOTRANSFERLEU-RXN)
   no enzyme is linked to this step in the database

Genes (9): Zm00022ab094020, Zm00022ab199230, Zm00022ab243460, Zm00022ab283720, Zm00022ab284530, Zm00022ab302810, Zm00022ab410640, Zm00022ab452610, Zm00022ab453630

Identifier: LEUSYN-PWY
Pathway class: L-leucine Biosynthesis
Linked pathways: 3-methyl-2-oxobutanoate -> L-valine biosynthesis
Evidence in the reference record: experimental

Summary (from the reference record of this pathway):
All three branched-chain amino acids, leucine, isoleucine and valine, are essential amino acids, which human and animals must obtain from their diet. The biosynthesis pathways in plants are largely inferred from microbial pathways. Valine and leucine are both derived from pyruvate. Their biosynthesis shares the same initial steps. On the other hand, isoleucine is derived from threonine. However, the isoleucine biosynthesis pathway is almost parallel to valine biosynthesis, except for its first step which involves a threonine deaminase. These two pathways share four common enzymes, each enzyme has dual substrate specificity. Many steps in the branched-chain amino acid biosynthesis pathways are commercially significant targets for herbicides. They include threonine deaminase, acetolactate synthase, and ketol-acid reductoisomerase. This pathway occurs in plastids.
